NAD Metabolism in Nitrosomonas eutropha C91
Subsystem of EMBL GEMs Nitrosomonas eutropha C91, a genome-scale metabolic model of Nitrosomonas eutropha C91. It holds 5 reactions and 3 genes.
The model file names no subsystems; reactions are grouped by the subsystem or pathway that their identifiers have in BiGG, VMH, KEGG or MetaCyc, so a group may be only a fragment of its pathway.

1. Nicotinate-mononucleotide adenylyltransferase, EC 6.3.5.1
   ATP + Deamino-NAD+ + L-Glutamine + H2O -> AMP + L-Glutamate + H+ + NAD+ + Diphosphate  (cytosol)
   Genes: WP_011635028.1 or WP_011635324.1

2. Nicotinamide ribonucleotide phosphohydrolase, EC 3.1.3.5
   H2O + NMN -> Phosphate + N Ribosylnicotinamide C11H15N2O5  (cytosol)
   Genes: WP_011633719.1

3. Nucleotide phosphatase, EC 2.4.2.1
   H+ + Nicotinate + Alpha-D-Ribose 1-phosphate -> Phosphate + Nicotinate D-ribonucleoside  (cytosol)

4. Nicotinate D-ribonucleotide synthase (ATP), EC 2.7.1.173
   ATP + Nicotinate D-ribonucleoside -> ADP + H+ + Nicotinate D-ribonucleotide  (cytosol)
   Genes: WP_011633719.1

5. 5'-nucleotidase, EC 3.1.3.5
   H2O + Nicotinate D-ribonucleotide -> Phosphate + Nicotinate D-ribonucleoside  (cytosol)

Genes: WP_011635028.1, WP_011635324.1, WP_011633719.1